MapMan bin: Photosynthesis > photophosphorylation > photosystem II > photosynthetic acclimation > non-photochemical quenching (NPQ) > qE/qZ-type quenching
Species: Brassica rapa
Database: MapMan bin assignment (PLAZA 5.0)
Identifier: 1.1.1.5.3.1
Parent bin: Photosynthesis > photophosphorylation > photosystem II > photosynthetic acclimation > non-photochemical quenching (NPQ)
Child terms with annotated genes: Photosynthesis > photophosphorylation > photosystem II > photosynthetic acclimation > non-photochemical quenching (NPQ) > qE/qZ-type quenching > pH-sensor protein (PsbS) (2); Photosynthesis > photophosphorylation > photosystem II > photosynthetic acclimation > non-photochemical quenching (NPQ) > qE/qZ-type quenching > xanthophyll cycle (3); Photosynthesis > photophosphorylation > photosystem II > photosynthetic acclimation > non-photochemical quenching (NPQ) > qE/qZ-type quenching > regulatory protein (FLAP1) (2); Photosynthesis > photophosphorylation > photosystem II > photosynthetic acclimation > non-photochemical quenching (NPQ) > qE/qZ-type quenching > regulatory protein (DLDG1) (2); Photosynthesis > photophosphorylation > photosystem II > photosynthetic acclimation > non-photochemical quenching (NPQ) > qE/qZ-type quenching > regulatory protein (YCF10) (2)

Photosynthesis > photophosphorylation > photosystem II > photosynthetic acclimation > non-photochemical quenching (NPQ) > qE/qZ-type quenching > pH-sensor protein (PsbS) (2):
BraA08t32644Z BraSC36t46054Z

Photosynthesis > photophosphorylation > photosystem II > photosynthetic acclimation > non-photochemical quenching (NPQ) > qE/qZ-type quenching > xanthophyll cycle (3):
- BraA07t29416Z
- BraA06t23762Z
- BraA09t36606Z

Photosynthesis > photophosphorylation > photosystem II > photosynthetic acclimation > non-photochemical quenching (NPQ) > qE/qZ-type quenching > regulatory protein (FLAP1) (2):
- BraA01t01842Z
- BraSC39t46201Z

Photosynthesis > photophosphorylation > photosystem II > photosynthetic acclimation > non-photochemical quenching (NPQ) > qE/qZ-type quenching > regulatory protein (DLDG1) (2):
- BraA01t00665Z
- BraA03t15091Z

Photosynthesis > photophosphorylation > photosystem II > photosynthetic acclimation > non-photochemical quenching (NPQ) > qE/qZ-type quenching > regulatory protein (YCF10) (2):
BraA06t25422Z, BraSC25t45865Z
